AGORA2 Yersinia rohdei ATCC 43380: Arginine and proline metabolism
Organism: Yersinia rohdei ATCC 43380
36 reactions and 45 genes.

reaction | equation | compartment | EC | gene rule | PMID
1-Pyrroline-4-hydroxy-2-carboxylate aminohydrolase (decyclizing) | 1-Pyrroline-4-hydroxy-2-carboxylate + Water + proton <-> 2,5-Dioxopentanoate + Ammonium | cytosol | 3.5.4.22 | g.2092.peg.2332 | -
5-deoxyadenosine nuclosidase | 5-Deoxyadenosine + Water -> 5-deoxyribose + Adenine | cytosol | - | - | -
N-acetylornithine carbamoyltransferase | N(2)-acetyl-L-ornithine + Carbamoyl phosphate -> N-Acetyl-L-citrulline + hydrogenphosphate | cytosol | 2.1.3.9 | 527004.3.peg.875 | -
Trans-aconitate methyltransferase | trans-Aconitate + S-Adenosyl-L-methionine -> E-3-carboxy-2-pentenedioate 6-methyl ester + S-Adenosyl-L-homocysteine | cytosol | 2.1.1.144 | g.2092.peg.3973 | -
acetylornithine transaminase | N(2)-acetyl-L-ornithine + 2-Oxoglutarate <-> 2-acetamido-5-oxopentanoate + L-glutamate | cytosol | 2.6.1.11 | 527004.3.1602_7.peg | -
glutamate 5-kinase | ATP + L-glutamate -> ADP + L-Glutamate 5-phosphate | cytosol | 2.7.2.11 | 527004.3.3351.peg | -
Glutamate-5-semialdehyde dehydrogenase, reversible | L-Glutamate 5-phosphate + proton + Nicotinamide adenine dinucleotide phosphate - reduced <-> L-Glutamate 5-semialdehyde + Nicotinamide adenine dinucleotide phosphate + hydrogenphosphate | cytosol | 1.2.1.41 | 527004.3.3352.peg | -
ornithine transacetylase | N(2)-acetyl-L-ornithine + L-glutamate <-> N-acetyl-L-glutamate(2-) + Ornithine | cytosol | 2.3.1.35 | 527004.3.1601_17.peg | -
putative succinylornthine synthesis (hypothetical reaction) | Ornithine + Succinate -> Water + N2-Succinyl-L-ornithine | cytosol | - | - | -
Succinylornithine transaminase | 2-Oxoglutarate + N2-Succinyl-L-ornithine -> L-glutamate + N2-Succinyl-L-glutamate 5-semialdehyde | cytosol | 2.6.1.81 | g.2092.peg.1741 | -
Succinylglutamic semialdehyde dehydrogenase | Water + Nicotinamide adenine dinucleotide + N2-Succinyl-L-glutamate 5-semialdehyde -> 2 proton + Nicotinamide adenine dinucleotide - reduced + N2-Succinyl-L-glutamate | cytosol | 1.2.1.71 | g.2092.peg.1413 | -
Succinylglutamate desuccinylase | Water + N2-Succinyl-L-glutamate -> L-glutamate + Succinate | cytosol | 3.5.1.96 | g.2092.peg.1574 or g.2092.peg.1574 | -
ornithine cyclodeaminase | Ornithine -> Ammonium + L-proline | cytosol | 4.3.1.12 | 527004.3.1000.peg | -
L-ProlineNADP+ 5-oxidoreductase | Nicotinamide adenine dinucleotide phosphate + L-proline <-> 1-Pyrroline-5-carboxylate + 2 proton + Nicotinamide adenine dinucleotide phosphate - reduced | cytosol | 1.5.1.2 | 527004.3.peg.3121 | -
L-ProlineNAD+ 5-Oxidoreductase | Nicotinamide adenine dinucleotide + L-proline -> 1-Pyrroline-5-carboxylate + 2 proton + Nicotinamide adenine dinucleotide - reduced | cytosol | 1.5.1.2, 1.5.99.8 | g.2092.peg.2467 | -
Proline Dehydrogenase | Flavin adenine dinucleotide oxidized + L-proline -> 1-Pyrroline-5-carboxylate + Flavin adenine dinucleotide reduced + proton | cytosol | 1.5.-.-, 1.5.99.8 | g.2092.peg.2515 | -
Adenosylmethionine Decarboxylase | S-Adenosyl-L-methionine + proton <-> S-Adenosylmethioninamine + Carbon dioxide | cytosol | 4.1.1.50 | g.2092.peg.448 | -
allophanate hydrolase | Allophanate + Water + 3 proton -> 2 Carbon dioxide + 2 Ammonium | cytosol | 3.5.1.54 | g.2092.peg.2060 and g.2092.peg.2329 | -
Arginine deiminase | L-arginine + Water -> L-citrulline + Ammonium | cytosol | 3.5.3.6 | g.2092.peg.2986 or g.2092.peg.2986 | -
arginine decarboxylase | L-arginine + proton -> agmatinium(2+) + Carbon dioxide | cytosol | 4.1.1.19 | g.2092.peg.2416 | -
Agmantine deiminase | agmatinium(2+) + Water -> N-Carbamoylputrescine + Ammonium | cytosol | 3.5.3.12 | g.2092.peg.2649 | -
Arginine succinyltransferase | L-arginine + Succinyl-CoA -> Coenzyme A + proton + N2-Succinyl-L-arginine | cytosol | 2.3.1.109 | g.2092.peg.1900 | -
Succinylarginine dihydrolase | 2 Water + 2 proton + N2-Succinyl-L-arginine -> Carbon dioxide + 2 Ammonium + N2-Succinyl-L-ornithine | cytosol | 2.6.1.69 | g.2092.peg.1464 or g.2092.peg.2986 | -
L-Erythro-4-Hydroxyglutamate:2-Oxoglutarate Aminotransferase | 2-Oxoglutarate + erythro-4-hydroxy-L-glutamate(1-) -> 4-hydroxy-2-oxoglutarate(2-) + L-glutamate | cytosol | 2.6.1.1 | g.2092.peg.2379 or g.2092.peg.1583 or g.2092.peg.550 or g.2092.peg.1990 or g.2092.peg.3929 or g.2092.peg.3627 or g.2092.peg.3686 | -
2-dehydro-3-deoxy-phosphogluconate aldolase | 4-hydroxy-2-oxoglutarate(2-) <-> glyoxylate + Pyruvate | cytosol | 4.1.2.14 | (g.2092.peg.1784 and g.2092.peg.1784) or g.2092.peg.1784 | -
gamma-glutamyl-gamma aminobutyric acid dehydrogenase | gamma-glutamyl-gamma-butyraldehyde + Water + Nicotinamide adenine dinucleotide phosphate <-> gamma-glutamyl-gamma aminobutyric acid + 2 proton + Nicotinamide adenine dinucleotide phosphate - reduced | cytosol | 1.2.1.- | g.2092.peg.1987 or g.2092.peg.1689 | -
Gamma-glutamyl-gamma aminobutyric acid dehydrogenase, NAD | gamma-glutamyl-gamma-butyraldehyde + Water + Nicotinamide adenine dinucleotide <-> gamma-glutamyl-gamma aminobutyric acid + 2 proton + Nicotinamide adenine dinucleotide - reduced | cytosol | 1.2.1.- | g.2092.peg.1689 or g.2092.peg.1987 | -
methylthioadenosine nucleosidase | 5-Methylthioadenosine + Water -> 5-Methylthio-D-ribose + Adenine | cytosol | 3.2.2.16 | g.2092.peg.814 and g.2092.peg.814 | -
5-methylthioribose kinase | 5-Methylthio-D-ribose + ATP -> 5-Methylthio-5-deoxy-D-ribose 1-phosphate + ADP + proton | cytosol | 2.7.1.100 | g.2092.peg.2116 | -
5-Methylthioribose-1-Phosphate Isomerase | 5-Methylthio-5-deoxy-D-ribose 1-phosphate <-> 5-Methylthio-5-deoxy-D-ribulose 1-phosphate | cytosol | 5.3.1.23 | g.2092.peg.2982 | -
5-Methylthio-5-Deoxy-D-Ribulose 1-Phosphate Dehydratase | 5-Methylthio-5-deoxy-D-ribulose 1-phosphate -> 2,3-diketo-5-methylthio-1-phosphopentane + Water | cytosol | 4.2.1.109 | g.2092.peg.3408 | -
Proline dehydrogenase (trans-4-Hydroxy-L-proline) | trans-4-hydroxy-L-proline + Flavin adenine dinucleotide oxidized <-> L-1-Pyrroline-3-hydroxy-5-carboxylate + Flavin adenine dinucleotide reduced + proton | cytosol | 1.5.99.8 | g.2092.peg.2515 | -
Spermidine acetyltransferase | Acetyl-CoA + Spermidine -> N(1)-acetylspermidinium(2+) + Coenzyme A + proton | cytosol | 2.3.1.57 | g.2092.peg.3724 | -
Spermidine acetyltransferase (N8) | Acetyl-CoA + Spermidine -> Coenzyme A + proton + N(8)-acetylspermidinium(2+) | cytosol | 2.3.1.57, 2.6.1.29 | g.2092.peg.3724 | -
N-succinyl-L-citrulline desuccinylase (spontaneous) | Water + N-succinyl-L-citrulline -> L-citrulline + proton + Succinate | cytosol | - | - | -
urease | Water + 2 proton + Urea -> Carbon dioxide + 2 Ammonium | cytosol | 3.5.1.5 | (g.2092.peg.691 and g.2092.peg.472 and g.2092.peg.259) or (g.2092.peg.624 and g.2092.peg.955 and g.2092.peg.592 and g.2092.peg.871) or g.2092.peg.2032 | -

Genes: g.2092.peg.2332, 527004.3.peg.875, g.2092.peg.3973, 527004.3.1602_7.peg, g.2092.peg.448, g.2092.peg.2649, g.2092.peg.2060, g.2092.peg.2329, g.2092.peg.2986, g.2092.peg.2416, g.2092.peg.1900, g.2092.peg.1784, g.2092.peg.2379, g.2092.peg.1583, g.2092.peg.550, g.2092.peg.1990, g.2092.peg.3929, g.2092.peg.3627, g.2092.peg.3686, 527004.3.3352.peg, g.2092.peg.1987, g.2092.peg.1689, 527004.3.3351.peg, g.2092.peg.3408, g.2092.peg.814, g.2092.peg.2982, g.2092.peg.2116, 527004.3.1000.peg, 527004.3.1601_17.peg, 527004.3.peg.3121, g.2092.peg.2467, g.2092.peg.2515, g.2092.peg.1464, g.2092.peg.1574, g.2092.peg.1413, g.2092.peg.1741, g.2092.peg.3724, g.2092.peg.691, g.2092.peg.472, g.2092.peg.259, g.2092.peg.624, g.2092.peg.955, g.2092.peg.592, g.2092.peg.871, g.2092.peg.2032